EMBL GEMs Wenxinia marina DSM 24838: Transport, Inner Membrane
Organism: Wenxinia marina DSM 24838
108 reactions and 81 genes.
The model file names no subsystems; reactions are grouped by the subsystem or pathway that their identifiers have in BiGG, VMH, KEGG or MetaCyc, so a group may be only a fragment of its pathway.

- 2-Acyl-sn-glycero-3-phosphoethanolamine (n-C12:0) [periplasm] -> 2-Acyl-sn-glycero-3-phosphoethanolamine (n-C12:0) [cytosol]. 2-Acyl-sn-glycero-3-phosphoethanolamine (n-C12:0) transporter via facilitated diffusion (periplasm), no gene assigned.
- 2-Acyl-sn-glycero-3-phosphoethanolamine (n-C14:0) [periplasm] -> 2-Acyl-sn-glycero-3-phosphoethanolamine (n-C14:0) [cytosol]. 2-Acyl-sn-glycero-3-phosphoethanolamine (n-C14:0) transporter via facilitated diffusion (periplasm), no gene assigned.
- 2-Acyl-sn-glycero-3-phosphoethanolamine (n-C14:1) [periplasm] -> 2-Acyl-sn-glycero-3-phosphoethanolamine (n-C14:1) [cytosol]. 2-Acyl-sn-glycero-3-phosphoethanolamine (n-C14:1) transporter via facilitated diffusion (periplasm), no gene assigned.
- 2-Acyl-sn-glycero-3-phosphoethanolamine (n-C16:0) [periplasm] -> 2-Acyl-sn-glycero-3-phosphoethanolamine (n-C16:0) [cytosol]. 2-Acyl-sn-glycero-3-phosphoethanolamine (n-C16:0) transporter via facilitated diffusion (periplasm), no gene assigned.
- 2-Acyl-sn-glycero-3-phosphoethanolamine (n-C16:1) [periplasm] -> 2-Acyl-sn-glycero-3-phosphoethanolamine (n-C16:1) [cytosol]. 2-Acyl-sn-glycero-3-phosphoethanolamine (n-C16:1) transporter via facilitated diffusion (periplasm), no gene assigned.
- 2-Acyl-sn-glycero-3-phosphoethanolamine (n-C18:0) [periplasm] -> 2-Acyl-sn-glycero-3-phosphoethanolamine (n-C18:0) [cytosol]. 2-Acyl-sn-glycero-3-phosphoethanolamine (n-C18:0) transporter via facilitated diffusion (periplasm), no gene assigned.
- 2-Acyl-sn-glycero-3-phosphoethanolamine (n-C18:1) [periplasm] -> 2-Acyl-sn-glycero-3-phosphoethanolamine (n-C18:1) [cytosol]. 2-Acyl-sn-glycero-3-phosphoethanolamine (n-C18:1) transporter via facilitated diffusion (periplasm), no gene assigned.
- 3,4-Dihydroxy-trans-cinnamate [periplasm] <-> 3,4-Dihydroxy-trans-cinnamate [cytosol]. DHCINM transport via diffusion   periplasm, no gene assigned.
- H+ [periplasm] + 4-Hydroxyphenylacetate [periplasm] -> H+ [cytosol] + 4-Hydroxyphenylacetate [cytosol]. 4 hydroxyphenylacetate transport in via proton symport periplasm, encoded by WP_018303976.1.
- Acetate [periplasm] + Sodium [periplasm] <-> Acetate [cytosol] + Sodium [cytosol]. Na+/Acetate symport (periplasm), no gene assigned.
- ATP [cytosol] + H2O [cytosol] + D-Alanyl-D-alanine [periplasm] -> ADP [cytosol] + D-Alanyl-D-alanine [cytosol] + H+ [cytosol] + Phosphate [cytosol]. D-alanyl-D-alanine (DalaDala) transport via ABC system (periplasm), encoded by (WP_018302364.1 and WP_018303784.1 and WP_018303978.1 and WP_018303980.1 and WP_081617049.1) or (WP_018302364.1 and WP_018303978.1 and WP_018303980.1 and WP_018303981.1 and WP_081617049.1) or (WP_018303982.1 and WP_018303983.1 and WP_018303986.1 and WP_018303987.1 and WP_018303989.1).
- ATP [cytosol] + H2O [cytosol] + L-Aspartate [periplasm] -> ADP [cytosol] + L-Aspartate [cytosol] + H+ [cytosol] + Phosphate [cytosol]. L-aspartate transport via ABC system (periplasm) (EC 3.6.3.21), encoded by WP_018302876.1 and WP_018302877.1 and WP_018302878.1 and WP_018302879.1.
- H+ [periplasm] + Butanol [periplasm] <-> H+ [cytosol] + Butanol [cytosol]. Butanol transport via proton symport (periplasm), no gene assigned.
- Butyrate (n-C4:0) [periplasm] + H+ [periplasm] <-> Butyrate (n-C4:0) [cytosol] + H+ [cytosol]. Butyrate transport via proton symport, reversible (periplasm), no gene assigned.
- ATP [cytosol] + H2O [cytosol] + Cys-Gly [periplasm] -> ADP [cytosol] + Cys-Gly [cytosol] + H+ [cytosol] + Phosphate [cytosol]. L-Cysteinylglycine (Cys-Gly) transport via ABC system (periplasm), encoded by WP_018303982.1 and WP_018303983.1 and WP_018303986.1 and WP_018303987.1 and WP_018303989.1.
- ATP [cytosol] + H2O [cytosol] + Choline [periplasm] -> ADP [cytosol] + Choline [cytosol] + H+ [cytosol] + Phosphate [cytosol]. Choline transport via ABC system (periplasm), encoded by WP_018304822.1 and WP_018304823.1 and WP_018304824.1 and WP_018304825.1.
- Choline [periplasm] + H+ [periplasm] -> Choline [cytosol] + H+ [cytosol]. Choline transport via proton symport (periplasm), encoded by WP_018303674.1.
- CO2 [periplasm] <-> CO2 [cytosol]. CO2 transporter via diffusion (periplasm), spontaneous (no gene).
- Coniferol [periplasm] <-> Coniferol [cytosol]. Conyferyl alcohol transport via diffusion   periplasm, no gene assigned.
- H+ [periplasm] + 1-deoxy-D-xylulose [periplasm] -> 1-deoxy-D-xylulose [cytosol] + H+ [cytosol]. 1-deoxy-d-xyluose transport, no gene assigned.
- Ethanol [periplasm] <-> Ethanol [cytosol]. Ethanol reversible transport via diffusion (periplasm), spontaneous (no gene).
- ATP [cytosol] + CoA [cytosol] + H+ [periplasm] + Isobutyrate [periplasm] -> AMP [cytosol] + H+ [cytosol] + Diphosphate [cytosol] + Isobutyryl-CoA [cytosol]. Fatty-acid--CoA ligase (isobutanoate transport via vectoral Co-A coupling), no gene assigned.
- GTP [cytosol] + H2O [cytosol] + Fe2+ [periplasm] -> Fe2+ [cytosol] + GDP [cytosol] + H+ [cytosol] + Phosphate [cytosol]. Iron (II) transport via ABC system (GTP) (periplasm), encoded by WP_018302426.1.
- GTP [cytosol] + H2O [cytosol] + Fe3+ [periplasm] -> Fe3+ [cytosol] + GDP [cytosol] + H+ [cytosol] + Phosphate [cytosol]. Iron (III) transport via ABC system (GTP) (periplasm), encoded by WP_018302426.1.
- ATP [cytosol] + Enterochelin [cytosol] + H2O [cytosol] -> ADP [cytosol] + H+ [cytosol] + Phosphate [cytosol] + Enterochelin [periplasm]. Enterochelin transport2 via ABC system periplasm, encoded by WP_018304347.1.
- D-Fructuronate [periplasm] + H+ [periplasm] <-> D-Fructuronate [cytosol] + H+ [cytosol]. D-fructuronate transport via proton symport, reversible (periplasm), no gene assigned.
- L-Galactonate [periplasm] + H+ [periplasm] -> L-Galactonate [cytosol] + H+ [cytosol]. L-galactonate transport via proton symport (periplasm), no gene assigned.
- ATP [cytosol] + H2O [cytosol] + D-Glucose [periplasm] -> ADP [cytosol] + D-Glucose [cytosol] + H+ [cytosol] + Phosphate [cytosol]. D-glucose transport via ABC system (periplasm) (EC 3.6.3.17), encoded by WP_018304379.1 and WP_018304380.1 and WP_018304737.1 and WP_026198580.1.
- D-Gluconate [periplasm] + H+ [periplasm] <-> D-Gluconate [cytosol] + H+ [cytosol]. D-gluconate transport via proton symport, reversible (periplasm), no gene assigned.
- D-Glucuronate [periplasm] + H+ [periplasm] <-> D-Glucuronate [cytosol] + H+ [cytosol]. D-glucuronate transport via proton symport, reversible (periplasm), no gene assigned.
- ATP [cytosol] + H2O [cytosol] + L-Glutamine [periplasm] -> ADP [cytosol] + L-Glutamine [cytosol] + H+ [cytosol] + Phosphate [cytosol]. L-glutamine transport via ABC system (periplasm) (EC 3.6.3.21), encoded by (WP_018302992.1 and WP_018304283.1 and WP_018304284.1) or (WP_018303183.1 and WP_018303184.1 and WP_018303187.1 and WP_018303189.1 and WP_018303190.1).
- ATP [cytosol] + H2O [cytosol] + L-Glutamate [periplasm] -> ADP [cytosol] + L-Glutamate [cytosol] + H+ [cytosol] + Phosphate [cytosol]. L-glutamate transport via ABC system (periplasm) (EC 3.6.3.21), encoded by WP_018302876.1 and WP_018302877.1 and WP_018302878.1 and WP_018302879.1.
- ATP [cytosol] + H2O [cytosol] + Glycine betaine [periplasm] -> ADP [cytosol] + Glycine betaine [cytosol] + H+ [cytosol] + Phosphate [cytosol]. Glycine betaine transport via ABC system (periplasm), encoded by (WP_018303804.1 and WP_018303805.1 and WP_018303806.1) or (WP_018304822.1 and WP_018304823.1 and WP_018304824.1 and WP_018304825.1).
- Phosphate [cytosol] + Glycerol 3-phosphate [periplasm] -> Glycerol 3-phosphate [cytosol] + Phosphate [periplasm]. Glycerol-3-phosphate : phosphate antiporter (periplasm), no gene assigned.
- Glycerol [cytosol] <-> Glycerol [periplasm]. Glycerol transport via channel (periplasm), spontaneous (no gene).
- ATP [cytosol] + H2O [cytosol] + Reduced glutathione [periplasm] -> ADP [cytosol] + Reduced glutathione [cytosol] + H+ [cytosol] + Phosphate [cytosol]. Reduced glutathione via ABC system (periplasm), encoded by WP_018301656.1 and WP_018302364.1 and WP_018303978.1 and WP_018303979.1.
- Guanine [periplasm] <-> Guanine [cytosol]. Guanine transport via diffusion (periplasm), no gene assigned.
- H2O [periplasm] <-> H2O [cytosol]. H2O transport via diffusion (periplasm), spontaneous (no gene).
- H2 [periplasm] <-> H2 [cytosol]. Hydrogen transport diffusion (periplasm), spontaneous (no gene).
- H+ [periplasm] + Hexanoate (n-C6:0) [periplasm] <-> H+ [cytosol] + Hexanoate (n-C6:0) [cytosol]. Hexanoate transport via proton symport, reversible (periplasm), no gene assigned.
- Hypoxanthine [periplasm] <-> Hypoxanthine [cytosol]. Hypoxanthine transport (periplasm), no gene assigned.
- ATP [cytosol] + H2O [cytosol] + L-Isoleucine [periplasm] -> ADP [cytosol] + H+ [cytosol] + L-Isoleucine [cytosol] + Phosphate [cytosol]. L-isoleucine transport via ABC system (periplasm), encoded by WP_018302876.1 and WP_018302877.1 and WP_018302878.1 and WP_018302879.1.
- ATP [cytosol] + H2O [cytosol] + KDO(2)-lipid IV(A) [cytosol] -> ADP [cytosol] + H+ [cytosol] + Phosphate [cytosol] + KDO(2)-lipid IV(A) [periplasm]. KDO(2)-lipid IV A transport via ABC system (periplasm), encoded by WP_018303480.1 or WP_018303990.1 or WP_018304758.1.
- ATP [cytosol] + H2O [cytosol] + L-Leucine [periplasm] -> ADP [cytosol] + H+ [cytosol] + L-Leucine [cytosol] + Phosphate [cytosol]. L-leucine transport via ABC system (periplasm), encoded by (WP_018301948.1 and WP_018301949.1 and WP_018303529.1 and WP_018303531.1) or (WP_018302876.1 and WP_018302877.1 and WP_018302878.1 and WP_018302879.1) or (WP_018303183.1 and WP_018303184.1 and WP_018303187.1 and WP_018303189.1 and WP_018303190.1).
- L-Lysine [cytosol] + H+ [periplasm] -> H+ [cytosol] + L-Lysine [periplasm]. L-lysine transport out via proton antiport (cytoplasm to periplasm), encoded by WP_018303801.1 or WP_018304395.1.
- ATP [cytosol] + H2O [cytosol] + Maltose [periplasm] -> ADP [cytosol] + H+ [cytosol] + Maltose [cytosol] + Phosphate [cytosol]. Maltose transport via ABC system (periplasm) (EC 3.6.3.19), encoded by (WP_018300975.1 and WP_018304739.1 and WP_018304741.1 and WP_086017015.1) or (WP_018301224.1 and WP_018304739.1 and WP_018304741.1 and WP_086017015.1) or (WP_018304704.1 and WP_018304739.1 and WP_018304741.1 and WP_086017015.1).
- ATP [cytosol] + H2O [cytosol] + Maltohexaose [periplasm] -> ADP [cytosol] + H+ [cytosol] + Maltohexaose [cytosol] + Phosphate [cytosol]. Maltohexaose transport via ABC system (periplasm), encoded by (WP_018300975.1 and WP_018304739.1 and WP_018304741.1 and WP_086017015.1) or (WP_018301224.1 and WP_018304739.1 and WP_018304741.1 and WP_086017015.1) or (WP_018304704.1 and WP_018304739.1 and WP_018304741.1 and WP_086017015.1).
- ATP [cytosol] + H2O [cytosol] + Maltopentaose [periplasm] -> ADP [cytosol] + H+ [cytosol] + Maltopentaose [cytosol] + Phosphate [cytosol]. Maltopentaose transport via ABC system (periplasm), encoded by (WP_018300975.1 and WP_018304739.1 and WP_018304741.1 and WP_086017015.1) or (WP_018301224.1 and WP_018304739.1 and WP_018304741.1 and WP_086017015.1) or (WP_018304704.1 and WP_018304739.1 and WP_018304741.1 and WP_086017015.1).
- ATP [cytosol] + H2O [cytosol] + Maltotriose [periplasm] -> ADP [cytosol] + H+ [cytosol] + Maltotriose [cytosol] + Phosphate [cytosol]. Maltotriose transport via ABC system (periplasm) (EC 3.6.3), encoded by (WP_018300975.1 and WP_018304739.1 and WP_018304741.1 and WP_086017015.1) or (WP_018301224.1 and WP_018304739.1 and WP_018304741.1 and WP_086017015.1) or (WP_018304704.1 and WP_018304739.1 and WP_018304741.1 and WP_086017015.1).
- ATP [cytosol] + H2O [cytosol] + Maltotetraose [periplasm] -> ADP [cytosol] + H+ [cytosol] + Maltotetraose [cytosol] + Phosphate [cytosol]. Maltotetraose transport via ABC system (periplasm) (EC 3.6.3), encoded by (WP_018300975.1 and WP_018304739.1 and WP_018304741.1 and WP_086017015.1) or (WP_018301224.1 and WP_018304739.1 and WP_018304741.1 and WP_086017015.1) or (WP_018304704.1 and WP_018304739.1 and WP_018304741.1 and WP_086017015.1).
- Methanol [periplasm] <-> Methanol [cytosol]. Methanol reversible transport via diffusion (periplasm), spontaneous (no gene).
- ATP [cytosol] + H2O [cytosol] + Methanesulfonate [periplasm] -> ADP [cytosol] + H+ [cytosol] + Methanesulfonate [cytosol] + Phosphate [cytosol]. Methanesulfonate transport via ABC system (periplasm), no gene assigned.
- H+ [periplasm] + Nitrate [periplasm] -> H+ [cytosol] + Nitrate [cytosol]. Nitrate transport in via proton symport (periplasm), encoded by WP_018303124.1.
- Formate [cytosol] + Oxalate [periplasm] <-> Oxalate [cytosol] + Formate [periplasm]. Oxalate:Formate antiporter (periplasm), no gene assigned.
- ATP [cytosol] + H2O [cytosol] + 1,2-didodecanoyl-sn-glycerol 3-phosphate [cytosol] -> ADP [cytosol] + H+ [cytosol] + Phosphate [cytosol] + 1,2-didodecanoyl-sn-glycerol 3-phosphate [periplasm]. Phosphatidate transport via ABC system (n-C12:0, periplasm), encoded by WP_018303480.1 or WP_018303990.1 or WP_018304758.1.
- ATP [cytosol] + H2O [cytosol] + 1,2-ditetradecanoyl-sn-glycerol 3-phosphate [cytosol] -> ADP [cytosol] + H+ [cytosol] + Phosphate [cytosol] + 1,2-ditetradecanoyl-sn-glycerol 3-phosphate [periplasm]. Phosphatidate transport via ABC system (n-C14:0, periplasm), encoded by WP_018303480.1 or WP_018303990.1 or WP_018304758.1.
- ATP [cytosol] + H2O [cytosol] + 1,2-ditetradec-7-enoyl-sn-glycerol 3-phosphate [cytosol] -> ADP [cytosol] + H+ [cytosol] + Phosphate [cytosol] + 1,2-ditetradec-7-enoyl-sn-glycerol 3-phosphate [periplasm]. Phosphatidate transport via ABC system (n-C14:1, periplasm), encoded by WP_018303480.1 or WP_018303990.1 or WP_018304758.1.
- ATP [cytosol] + H2O [cytosol] + 1,2-dihexadecanoyl-sn-glycerol 3-phosphate [cytosol] -> ADP [cytosol] + H+ [cytosol] + Phosphate [cytosol] + 1,2-dihexadecanoyl-sn-glycerol 3-phosphate [periplasm]. Phosphatidate transport via ABC system (n-C16:0, periplasm), encoded by WP_018303480.1 or WP_018303990.1 or WP_018304758.1.
- ATP [cytosol] + H2O [cytosol] + 1,2-dihexadec-9-enoyl-sn-glycerol 3-phosphate [cytosol] -> ADP [cytosol] + H+ [cytosol] + Phosphate [cytosol] + 1,2-dihexadec-9-enoyl-sn-glycerol 3-phosphate [periplasm]. Phosphatidate transport via ABC system (n-C16:1, periplasm), encoded by WP_018303480.1 or WP_018303990.1 or WP_018304758.1.
- ATP [cytosol] + H2O [cytosol] + 1,2-dioctadecanoyl-sn-glycerol 3-phosphate [cytosol] -> ADP [cytosol] + H+ [cytosol] + Phosphate [cytosol] + 1,2-dioctadecanoyl-sn-glycerol 3-phosphate [periplasm]. Phosphatidate transport via ABC system (n-C18:0, periplasm), encoded by WP_018303480.1 or WP_018303990.1 or WP_018304758.1.
- ATP [cytosol] + H2O [cytosol] + 1,2-dioctadec-11-enoyl-sn-glycerol 3-phosphate [cytosol] -> ADP [cytosol] + H+ [cytosol] + Phosphate [cytosol] + 1,2-dioctadec-11-enoyl-sn-glycerol 3-phosphate [periplasm]. Phosphatidate transport via ABC system (n-C18:1, periplasm), encoded by WP_018303480.1 or WP_018303990.1 or WP_018304758.1.
- Sodium [periplasm] + Phenylacetic acid [periplasm] <-> Sodium [cytosol] + Phenylacetic acid [cytosol]. Phenylacetic acid transport via sodium symport MSF, no gene assigned.
- ATP [cytosol] + H2O [cytosol] + Phosphatidylethanolamine (didodecanoyl, n-C12:0) [cytosol] -> ADP [cytosol] + H+ [cytosol] + Phosphate [cytosol] + Phosphatidylethanolamine (didodecanoyl, n-C12:0) [periplasm]. Phosphatidylethanolamine transport via ABC system (n-C12:0, periplasm), encoded by WP_018303480.1 or WP_018303990.1 or WP_018304758.1.
- ATP [cytosol] + H2O [cytosol] + Phosphatidylethanolamine (ditetradecanoyl, n-C14:0) [cytosol] -> ADP [cytosol] + H+ [cytosol] + Phosphate [cytosol] + Phosphatidylethanolamine (ditetradecanoyl, n-C14:0) [periplasm]. Phosphatidylethanolamine transport via ABC system (n-C14:0, periplasm), encoded by WP_018303480.1 or WP_018303990.1 or WP_018304758.1.
- ATP [cytosol] + H2O [cytosol] + Phosphatidylethanolamine (ditetradec-7-enoyl, n-C14:1) [cytosol] -> ADP [cytosol] + H+ [cytosol] + Phosphate [cytosol] + Phosphatidylethanolamine (ditetradec-7-enoyl, n-C14:1) [periplasm]. Phosphatidylethanolamine transport via ABC system (n-C14:1, periplasm), encoded by WP_018303480.1 or WP_018303990.1 or WP_018304758.1.
- ATP [cytosol] + H2O [cytosol] + Phosphatidylethanolamine (dihexadecanoyl, n-C16:0) [cytosol] -> ADP [cytosol] + H+ [cytosol] + Phosphate [cytosol] + Phosphatidylethanolamine (dihexadecanoyl, n-C16:0) [periplasm]. Phosphatidylethanolamine transport via ABC system (n-C16:0, periplasm), encoded by WP_018303480.1 or WP_018303990.1 or WP_018304758.1.
- ATP [cytosol] + H2O [cytosol] + Phosphatidylethanolamine (dihexadec-9enoyl, n-C16:1) [cytosol] -> ADP [cytosol] + H+ [cytosol] + Phosphate [cytosol] + Phosphatidylethanolamine (dihexadec-9enoyl, n-C16:1) [periplasm]. Phosphatidylethanolamine transport via ABC system (n-C16:1, periplasm), encoded by WP_018303480.1 or WP_018303990.1 or WP_018304758.1.
- ATP [cytosol] + H2O [cytosol] + Phosphatidylethanolamine (dioctadecanoyl, n-C18:0) [cytosol] -> ADP [cytosol] + H+ [cytosol] + Phosphate [cytosol] + Phosphatidylethanolamine (dioctadecanoyl, n-C18:0) [periplasm]. Phosphatidylethanolamine transport via ABC system (n-C18:0, periplasm), encoded by WP_018303480.1 or WP_018303990.1 or WP_018304758.1.
- ATP [cytosol] + H2O [cytosol] + Phosphatidylethanolamine (dioctadec-11-enoyl, n-C18:1) [cytosol] -> ADP [cytosol] + H+ [cytosol] + Phosphate [cytosol] + Phosphatidylethanolamine (dioctadec-11-enoyl, n-C18:1) [periplasm]. Phosphatidylethanolamine transport via ABC system (n-C18:1, periplasm), encoded by WP_018303480.1 or WP_018303990.1 or WP_018304758.1.
- ATP [cytosol] + H2O [cytosol] + Phosphatidylglycerol (didodecanoyl, n-C12:0) [cytosol] -> ADP [cytosol] + H+ [cytosol] + Phosphate [cytosol] + Phosphatidylglycerol (didodecanoyl, n-C12:0) [periplasm]. Phosphatidylglycerol transport via ABC system (n-C12:0, periplasm), encoded by WP_018303480.1 or WP_018303990.1 or WP_018304758.1.
- ATP [cytosol] + H2O [cytosol] + Phosphatidylglycerol (ditetradecanoyl, n-C14:0) [cytosol] -> ADP [cytosol] + H+ [cytosol] + Phosphate [cytosol] + Phosphatidylglycerol (ditetradecanoyl, n-C14:0) [periplasm]. Phosphatidylglycerol transport via ABC system (n-C14:0, periplasm), encoded by WP_018303480.1 or WP_018303990.1 or WP_018304758.1.
- ATP [cytosol] + H2O [cytosol] + Phosphatidylglycerol (ditetradec-7-enoyl, n-C14:1) [cytosol] -> ADP [cytosol] + H+ [cytosol] + Phosphate [cytosol] + Phosphatidylglycerol (ditetradec-7-enoyl, n-C14:1) [periplasm]. Phosphatidylglycerol transport via ABC system (n-C14:1, periplasm), encoded by WP_018303480.1 or WP_018303990.1 or WP_018304758.1.
- ATP [cytosol] + H2O [cytosol] + Phosphatidylglycerol (dihexadecanoyl, n-C16:0) [cytosol] -> ADP [cytosol] + H+ [cytosol] + Phosphate [cytosol] + Phosphatidylglycerol (dihexadecanoyl, n-C16:0) [periplasm]. Phosphatidylglycerol transport via ABC system (n-C16:0, periplasm), encoded by WP_018303480.1 or WP_018303990.1 or WP_018304758.1.
- ATP [cytosol] + H2O [cytosol] + Phosphatidylglycerol (dihexadec-9-enoyl, n-C16:1) [cytosol] -> ADP [cytosol] + H+ [cytosol] + Phosphate [cytosol] + Phosphatidylglycerol (dihexadec-9-enoyl, n-C16:1) [periplasm]. Phosphatidylglycerol transport via ABC system (n-C16:1, periplasm), encoded by WP_018303480.1 or WP_018303990.1 or WP_018304758.1.
- ATP [cytosol] + H2O [cytosol] + Phosphatidylglycerol (dioctadecanoyl, n-C18:0) [cytosol] -> ADP [cytosol] + H+ [cytosol] + Phosphate [cytosol] + Phosphatidylglycerol (dioctadecanoyl, n-C18:0) [periplasm]. Phosphatidylglycerol transport via ABC system (n-C18:0, periplasm), encoded by WP_018303480.1 or WP_018303990.1 or WP_018304758.1.
- ATP [cytosol] + H2O [cytosol] + Phosphatidylglycerol (dioctadec-11-enoyl, n-C18:1) [cytosol] -> ADP [cytosol] + H+ [cytosol] + Phosphate [cytosol] + Phosphatidylglycerol (dioctadec-11-enoyl, n-C18:1) [periplasm]. Phosphatidylglycerol transport via ABC system (n-C18:1, periplasm), encoded by WP_018303480.1 or WP_018303990.1 or WP_018304758.1.
- ATP [cytosol] + H2O [cytosol] + Phosphatidylglycerophosphate (didodecanoyl, n-C12:0) [cytosol] -> ADP [cytosol] + H+ [cytosol] + Phosphate [cytosol] + Phosphatidylglycerophosphate (didodecanoyl, n-C12:0) [periplasm]. Phosphatidylglycerophosphate transport via ABC system (n-C12:0, periplasm), encoded by WP_018303480.1 or WP_018303990.1 or WP_018304758.1.
- ATP [cytosol] + H2O [cytosol] + Phosphatidylglycerophosphate (ditetradecanoyl, n-C14:0) [cytosol] -> ADP [cytosol] + H+ [cytosol] + Phosphate [cytosol] + Phosphatidylglycerophosphate (ditetradecanoyl, n-C14:0) [periplasm]. Phosphatidylglycerophosphate transport via ABC system (n-C14:0, periplasm), encoded by WP_018303480.1 or WP_018303990.1 or WP_018304758.1.
- ATP [cytosol] + H2O [cytosol] + Phosphatidylglycerophosphate (ditetradec-7-enoyl, n-C14:1) [cytosol] -> ADP [cytosol] + H+ [cytosol] + Phosphate [cytosol] + Phosphatidylglycerophosphate (ditetradec-7-enoyl, n-C14:1) [periplasm]. Phosphatidylglycerophosphate transport via ABC system (n-C14:1, periplasm), encoded by WP_018303480.1 or WP_018303990.1 or WP_018304758.1.
- ATP [cytosol] + H2O [cytosol] + Phosphatidylglycerophosphate (dihexadecanoyl, n-C16:0) [cytosol] -> ADP [cytosol] + H+ [cytosol] + Phosphate [cytosol] + Phosphatidylglycerophosphate (dihexadecanoyl, n-C16:0) [periplasm]. Phosphatidylglycerophosphate transport via ABC system (n-C16:0, periplasm), encoded by WP_018303480.1 or WP_018303990.1 or WP_018304758.1.
- ATP [cytosol] + H2O [cytosol] + Phosphatidylglycerophosphate (dihexadec-9-enoyl, n-C16:1) [cytosol] -> ADP [cytosol] + H+ [cytosol] + Phosphate [cytosol] + Phosphatidylglycerophosphate (dihexadec-9-enoyl, n-C16:1) [periplasm]. Phosphatidylglycerophosphate transport via ABC system (n-C16:1, periplasm), encoded by WP_018303480.1 or WP_018303990.1 or WP_018304758.1.
- ATP [cytosol] + H2O [cytosol] + Phosphatidylglycerophosphate (dioctadecanoyl, n-C18:0) [cytosol] -> ADP [cytosol] + H+ [cytosol] + Phosphate [cytosol] + Phosphatidylglycerophosphate (dioctadecanoyl, n-C18:0) [periplasm]. Phosphatidylglycerophosphate transport via ABC system (n-C18:0, periplasm), encoded by WP_018303480.1 or WP_018303990.1 or WP_018304758.1.
- ATP [cytosol] + H2O [cytosol] + Phosphatidylglycerophosphate (dioctadec-11-enoyl, n-C18:1) [cytosol] -> ADP [cytosol] + H+ [cytosol] + Phosphate [cytosol] + Phosphatidylglycerophosphate (dioctadec-11-enoyl, n-C18:1) [periplasm]. Phosphatidylglycerophosphate transport via ABC system (n-C18:1, periplasm), encoded by WP_018303480.1 or WP_018303990.1 or WP_018304758.1.
- Sodium [periplasm] + Propionate (n-C3:0) [periplasm] -> Sodium [cytosol] + Propionate (n-C3:0) [cytosol]. Na+/Propionate symporter (periplasm), no gene assigned.
- ATP [cytosol] + H2O [cytosol] + L-Proline [periplasm] -> ADP [cytosol] + H+ [cytosol] + Phosphate [cytosol] + L-Proline [cytosol]. L-proline transport via ABC system (periplasm), encoded by (WP_018303804.1 and WP_018303805.1 and WP_018303806.1) or (WP_018302876.1 and WP_018302877.1 and WP_018302878.1 and WP_018302879.1) or (WP_018303183.1 and WP_018303184.1 and WP_018303187.1 and WP_018303189.1 and WP_018303190.1).
- H+ [periplasm] + L-Proline [periplasm] <-> H+ [cytosol] + L-Proline [cytosol]. L-proline reversible transport via proton symport (periplasm), no gene assigned.
- ATP [cytosol] + H2O [cytosol] + L-Prolinylglycine [periplasm] -> ADP [cytosol] + H+ [cytosol] + Phosphate [cytosol] + L-Prolinylglycine [cytosol]. L-Prolinylglycine (Pro-Gly) transport via ABC system (periplasm), encoded by WP_018303982.1 and WP_018303983.1 and WP_018303986.1 and WP_018303987.1 and WP_018303989.1.
- ATP [cytosol] + H2O [cytosol] + Putrescine [periplasm] -> ADP [cytosol] + H+ [cytosol] + Phosphate [cytosol] + Putrescine [cytosol]. Putrescine transport via ABC system (periplasm) (EC 3.6.3.31), encoded by WP_018302913.1 or (WP_018302054.1 and WP_018302371.1 and WP_018302373.1 and WP_026198347.1) or (WP_018302334.1 and WP_018302335.1 and WP_018302336.1 and WP_026198342.1) or (WP_018302370.1 and WP_018302371.1 and WP_018302373.1 and WP_026198329.1) or (WP_018302913.1 and WP_018302914.1 and WP_018302916.1 and WP_026198410.1).
- H+ [periplasm] + Pyruvate [periplasm] <-> H+ [cytosol] + Pyruvate [cytosol]. Pyruvate reversible transport via proton symport (periplasm), no gene assigned.
- ATP [cytosol] + H2O [cytosol] + D-Ribose [periplasm] -> ADP [cytosol] + H+ [cytosol] + Phosphate [cytosol] + D-Ribose [cytosol]. D-ribose transport via ABC system (periplasm) (EC 3.6.3.17), encoded by WP_081617183.1.
- ATP [cytosol] + H2O [cytosol] + Salmochelin-S4 [cytosol] -> ADP [cytosol] + H+ [cytosol] + Phosphate [cytosol] + Salmochelin-S4 [periplasm]. Salmochelin S4 transport via ABC system periplasm, encoded by WP_018304347.1.
- Trans 4 Hydroxycinnamate [periplasm] <-> Trans 4 Hydroxycinnamate [cytosol]. T4HCINNM transport via diffusion  periplasm, no gene assigned.
- ATP [cytosol] + H2O [cytosol] + Taurine [periplasm] -> ADP [cytosol] + H+ [cytosol] + Phosphate [cytosol] + Taurine [cytosol]. Taurine transport via ABC system (periplasm) (EC 3.6.3.36), no gene assigned.
- L-Threonine [cytosol] + H+ [periplasm] -> H+ [cytosol] + L-Threonine [periplasm]. L-threonine efflux transport via proton antiport (periplasm), encoded by WP_018301547.1.
- Toluene [periplasm] <-> Toluene [cytosol]. Toluene transport via diffusion, no gene assigned.
- Urea [periplasm] <-> Urea [cytosol]. Urea transport via facilitate diffusion (periplasm), no gene assigned.
- H+ [periplasm] + Uridine [periplasm] <-> H+ [cytosol] + Uridine [cytosol]. Uridine transport in via proton symport (periplasm), no gene assigned.
- ATP [cytosol] + H2O [cytosol] + L-Valine [periplasm] -> ADP [cytosol] + H+ [cytosol] + Phosphate [cytosol] + L-Valine [cytosol]. L-valine transport via ABC system (periplasm), encoded by WP_018302876.1 and WP_018302877.1 and WP_018302878.1 and WP_018302879.1.
- H+ [periplasm] + Vanillate [periplasm] <-> H+ [cytosol] + Vanillate [cytosol]. Vanillateproton symport transport, no gene assigned.
- ATP [cytosol] + H2O [cytosol] + D-Xylose [periplasm] -> ADP [cytosol] + H+ [cytosol] + Phosphate [cytosol] + D-Xylose [cytosol]. D-xylose transport via ABC system (periplasm), encoded by WP_018304180.1 and WP_018304753.1 and WP_018304754.1.
- ATP [cytosol] + H2O [cytosol] + L-Arginine [periplasm] -> ADP [cytosol] + L-Arginine [cytosol] + H+ [cytosol] + Phosphate [cytosol]. L-arginine transport via ABC system (periplasm) (EC 3.6.3.21), encoded by WP_018302876.1 and WP_018302877.1 and WP_018302878.1 and WP_018302879.1.
- L-Arginine [cytosol] + H+ [periplasm] -> H+ [cytosol] + L-Arginine [periplasm]. L-arginine transport out via proton antiport (cytoplasm to periplasm), encoded by WP_018303801.1.
- ATP [cytosol] + H2O [cytosol] + L-Cysteine [periplasm] -> ADP [cytosol] + L-Cysteine [cytosol] + H+ [cytosol] + Phosphate [cytosol]. L-cysteine uptake via ABC system (periplasm) (EC 3.6.3.21), encoded by WP_018303040.1 and WP_018303041.1 and WP_018303042.1.
- L-Cysteine [cytosol] -> L-Cysteine [periplasm]. L-cysteine export via facilitated transport, encoded by WP_018304936.1.
- H+ [periplasm] + D Arabinose [periplasm] -> H+ [cytosol] + D Arabinose [cytosol]. D-arabinose transport via proton symport (periplasm), encoded by WP_018302109.1.
- H+ [periplasm] + D Arabinose [cytosol] -> H+ [cytosol] + D Arabinose [periplasm]. D-arabinose transport via proton antiport (periplasm), encoded by WP_018301267.1.
- ATP [cytosol] + H2O [cytosol] + Spermidine [periplasm] -> ADP [cytosol] + H+ [cytosol] + Phosphate [cytosol] + Spermidine [cytosol]. Spermidine transport via ABC system (periplasm) (EC 3.6.3.31), encoded by (WP_018302334.1 and WP_018302335.1 and WP_018302336.1 and WP_026198342.1) or (WP_018302370.1 and WP_018302371.1 and WP_018302373.1 and WP_026198329.1) or (WP_018302913.1 and WP_018302914.1 and WP_018302916.1 and WP_026198410.1).
- Spermidine [cytosol] + H+ [periplasm] -> H+ [cytosol] + Spermidine [periplasm]. Spermidine transport out via proton antiport (periplasm), no gene assigned.